# Insulin signaling pathway - Calonectris borealis (Cory's shearwater)
KEGG pathway cbor04910
Organism: Calonectris borealis (Cory's shearwater) (Eukaryotes > Animals > Birds > other Neoaves)
Derived from the reference map by orthology, which does not show that the pathway is active here.
Only part of this genome's gene assignments is listed here.
Class: Organismal Systems > Endocrine system

Insulin binding to its receptor results in the tyrosine phosphorylation of insulin receptor substrates (IRS) by the insulin receptor tyrosine kinase (INSR). This allows association of IRSs with the regulatory subunit of phosphoinositide 3-kinase (PI3K). PI3K activates 3-phosphoinositide-dependent protein kinase 1 (PDK1), which activates Akt, a serine kinase. Akt in turn deactivates glycogen synthase kinase 3 (GSK-3), leading to activation of glycogen synthase (GYS) and thus glycogen synthesis. Activation of Akt also results in the translocation of GLUT4 vesicles from their intracellular pool to the plasma membrane, where they allow uptake of glucose into the cell. Akt also leads to mTOR-mediated activation of protein synthesis by eIF4 and p70S6K. The translocation of GLUT4 protein is also elicited through the CAP/Cbl/TC10 pathway, once Cbl is phosphorylated by INSR. Other signal transduction proteins interact with IRS including GRB2. GRB2 is part of the cascade including SOS, RAS, RAF and MEK that leads to activation of mitogen-activated protein kinase (MAPK) and mitogenic responses in the form of gene transcription. SHC is another substrate of INSR. When tyrosine phosphorylated, SHC associates with GRB2 and can thus activate the RAS/MAPK pathway independently of IRS-1.

## Interactions and regulation (reference wiring, genes placed by orthology)
SORBS1 binds FLOT1/FLOT2.
RAPGEF1 binds CBL/CBLB.
RAPGEF1 activates RHOQ.
CRKL/CRK activates RHOQ.
EXOC7 binds RHOQ.
SOCS1 group (SOCS1, SOCS2, SOCS3, SOCS4) inhibits INSR by dephosphorylation.
INSR activates SH2B2, CBL/CBLB, SHC1 group (SHC1, SHC2, SHC3, SHC4) and IRS1/IRS2/IRS4 by phosphorylation.
SH2B2 activates and inhibits CBL/CBLB.
IRS1/IRS2/IRS4 activates GRB2 and PIK3CA group (PIK3CA, PIK3CB, PIK3CD, PIK3R1, PIK3R3, PIK3R2, 142074900 [PIK3R1_2_3]).
PIK3CA group activates PRKCZ/PRKCI, PDPK1 and the complex of RPTOR + MTOR via Phosphatidylinositol-3,4,5-trisphosphate.
PRKCZ/PRKCI acts indirectly on SREBF1.
SREBF1 indirectly activates ACACA/ACACB, FASN and HK3 group (HK3, GCK, 142084085 [HK], 142084086 [HK], 142093427 [HK]).
PDPK1 activates AKT2/AKT3/AKT1 and RPS6KB2/RPS6KB1 by phosphorylation.
PDPK1 activates PRKCZ/PRKCI by phosphorylation.
AKT2/AKT3/AKT1 activates PDE3B and the complex of RPTOR + MTOR by phosphorylation.
AKT2/AKT3/AKT1 inhibits FOXO1, GSK3B and TSC2 by phosphorylation.
AKT2/AKT3/AKT1 acts indirectly on PPP1CB group (PPP1CB, PPP1CA, PPP1CC, PPP1R3B, PPP1R3A, PPP1R3C, PPP1R3D, 142087338 [PPP1R3], 142093601 [PPP1R3]).
GSK3B inhibits GYS2/142077409 [GYS] by phosphorylation.
GYS2/142077409 [GYS] activates Starch.
FOXO1 dissociates from PPARGC1A.
FOXO1 induces expression of G6PC2/G6PC3/G6PC1, 142075202 [FBP]/142075791 [FBP] and PCK1/142074594 [pckA].
PPP1CB group inhibits PHKG1 group (PHKG1, CALM3, CALM2, CALM1, CALML4, PHKB, PHKA1, PHKA2, 142081112 [CALM]) by dephosphorylation.
PPP1CB group activates GYS2/142077409 [GYS] by dephosphorylation.
PHKG1 group activates PYGB/PYGL by phosphorylation.
PYGB/PYGL inhibits Starch.
PDE3B inhibits 3',5'-Cyclic AMP.
3',5'-Cyclic AMP activates PRKACB group (PRKACB, PRKAR2B, PRKAR2A, PRKAR1B, PRKAR1A, 142073842 [PKA]).
PRKACB group activates LIPE by phosphorylation.
The complex of RPTOR + MTOR activates RPS6KB2/RPS6KB1 by phosphorylation.
The complex of RPTOR + MTOR inhibits EIF4EBP1 by phosphorylation.
RPS6KB2/RPS6KB1 activates RPS6.
GRB2 activates SOS1/SOS2.
SOS1/SOS2 activates HRAS/KRAS/NRAS.
HRAS/KRAS/NRAS activates BRAF/RAF1.
BRAF/RAF1 activates MAP2K1/MAP2K2 by phosphorylation.
MAP2K1/MAP2K2 activates MAPK1 by phosphorylation.
MAPK1 activates MKNK1/MKNK2 by phosphorylation.
SHC1 group activates GRB2.
PTPN1 inhibits INSR and IRS1/IRS2/IRS4 by dephosphorylation.
INPPL1/142087569 [SHIP2] inhibits Phosphatidylinositol-3,4,5-trisphosphate.
INPP5A inhibits Phosphatidylinositol-3,4,5-trisphosphate.
PRKAA1 group (PRKAA1, PRKAA2, PRKAB2, PRKAB1, PRKAG1, PRKAG2, PRKAG3, 142075094 [PRKAA]) inhibits ACACA/ACACB by phosphorylation.
INS activates INSR.
MAPK10/MAPK8/MAPK9 inhibits IRS1/IRS2/IRS4 by phosphorylation.
IKBKB inhibits IRS1/IRS2/IRS4 by phosphorylation.
PTPRF inhibits INSR and IRS1/IRS2/IRS4 by dephosphorylation.
PTPRF acts indirectly on SHC1 group.
The complex of TSC2 + TSC1 inhibits RHEB.
RHEB activates the complex of RPTOR + MTOR.

## Genes
FASN (142090822): (RefSeq) fatty acid synthase [K00665; EC 2.3.1.85]
PYGB (142081015): (RefSeq) glycogen phosphorylase, brain form [K00688; EC 2.4.1.1]
PYGL (142082584): (RefSeq) glycogen phosphorylase, liver form [K00688; EC 2.4.1.1]
142077409: LOW QUALITY PROTEIN: glycogen [starch] synthase, muscle-like [K00693; EC 2.4.1.11]
GYS2 (142087184): (RefSeq) glycogen [starch] synthase, liver [K00693; EC 2.4.1.11]
142084085: hexokinase-1 isoform X1 [K00844; EC 2.7.1.1]
142084086: hexokinase HKDC1-like isoform X1 [K00844; EC 2.7.1.1]
HK3 (142088714): (RefSeq) hexokinase-3 isoform X1 [K00844; EC 2.7.1.1]
142093427: hexokinase-2 isoform X1 [K00844; EC 2.7.1.1]
PHKG1 (142090628): (RefSeq) phosphorylase b kinase gamma catalytic chain, skeletal muscle/heart isoform isoform X1 [K00871; EC 2.7.11.19]
PIK3CA (142085427): (RefSeq) phosphatidylinositol 4,5-bisphosphate 3-kinase catalytic subunit alpha isoform isoform X1 [K00922; EC 2.7.1.153]
PIK3CB (142085627): (RefSeq) phosphatidylinositol 4,5-bisphosphate 3-kinase catalytic subunit beta isoform [K00922; EC 2.7.1.153]
PIK3CD (142092416): (RefSeq) phosphatidylinositol 4,5-bisphosphate 3-kinase catalytic subunit delta isoform isoform X1 [K00922; EC 2.7.1.153]
G6PC2 (142083566): (RefSeq) glucose-6-phosphatase 2 [K01084; EC 3.1.3.9]
G6PC3 (142091878): (RefSeq) glucose-6-phosphatase 3 isoform X1 [K01084; EC 3.1.3.9]
G6PC1 (142092034): (RefSeq) glucose-6-phosphatase catalytic subunit 1 [K01084; EC 3.1.3.9]
INPP5A (142084508): (RefSeq) inositol polyphosphate-5-phosphatase A isoform X1 [K01106; EC 3.1.3.56]
142074594: phosphoenolpyruvate carboxykinase [GTP], mitochondrial-like [K01596; EC 4.1.1.32]
PCK1 (142089747): (RefSeq) phosphoenolpyruvate carboxykinase, cytosolic [GTP] [K01596; EC 4.1.1.32]
ACACB (142090134): (RefSeq) acetyl-CoA carboxylase 2 [K01946; EC 6.4.1.2, 6.3.4.14, 2.1.3.15]
CALM3 (142074006): calmodulin [K02183]
CALM2 (142080817): calmodulin [K02183]
142081112: calmodulin [K02183]
CALM1 (142082796): calmodulin [K02183]
CALML4 (142086569): calmodulin [K02183]
142074900: phosphoinositide-3-kinase regulatory subunit alpha/beta/delta [K02649]
PIK3R1 (142075568): phosphoinositide-3-kinase regulatory subunit alpha/beta/delta [K02649]
PIK3R3 (142084829): phosphoinositide-3-kinase regulatory subunit alpha/beta/delta [K02649]
PIK3R2 (142093845): phosphoinositide-3-kinase regulatory subunit alpha/beta/delta [K02649]
HRAS (142088040): GTPase HRas [K02833]
RPS6 (142075191): small subunit ribosomal protein S6e [K02991]
GSK3B (142089697): (RefSeq) glycogen synthase kinase-3 beta isoform X1 [K03083; EC 2.7.11.26]
SOS1 (142081035): son of sevenless [K03099]
SOS2 (142082573): son of sevenless [K03099]
142075202: fructose-1,6-bisphosphatase 1 [K03841; EC 3.1.3.11]
142075791: fructose-1,6-bisphosphatase isozyme 2 [K03841; EC 3.1.3.11]
142073842: cAMP-dependent protein kinase catalytic subunit alpha-like isoform X1 [K04345; EC 2.7.11.11]
PRKACB (142084904): (RefSeq) cAMP-dependent protein kinase catalytic subunit beta isoform X1 [K04345; EC 2.7.11.11]
GRB2 (142091131): growth factor receptor-bound protein 2 [K04364]
BRAF (142085765): (RefSeq) serine/threonine-protein kinase B-raf isoform X1 [K04365; EC 2.7.11.1]
RAF1 (142086373): (RefSeq) RAF proto-oncogene serine/threonine-protein kinase isoform X1 [K04366; EC 2.7.11.1]
MAP2K1 (142086579): (RefSeq) dual specificity mitogen-activated protein kinase kinase 1 isoform X1 [K04368; EC 2.7.12.2]
MAP2K2 (142093834): (RefSeq) dual specificity mitogen-activated protein kinase kinase 2 isoform X1 [K04369; EC 2.7.12.2]
MAPK1 (142090310): mitogen-activated protein kinase 1 [K04371; EC 2.7.11.24]
MKNK1 (142084817): (RefSeq) MAP kinase-interacting serine/threonine-protein kinase 1 isoform X1 [K04372; EC 2.7.11.1]
MKNK2 (142093867): (RefSeq) MAP kinase-interacting serine/threonine-protein kinase 2 isoform X1 [K04372; EC 2.7.11.1]
CRKL (142090271): C-crk adapter molecule crk [K04438]
CRK (142090614): C-crk adapter molecule crk [K04438]
MAPK10 (142082128): (RefSeq) mitogen-activated protein kinase 10 isoform X1 [K04440; EC 2.7.11.24]
MAPK8 (142084235): (RefSeq) mitogen-activated protein kinase 8 isoform X1 [K04440; EC 2.7.11.24]
MAPK9 (142088872): (RefSeq) mitogen-activated protein kinase 9 isoform X1 [K04440; EC 2.7.11.24]
AKT2 (142074065): (RefSeq) RAC-beta serine/threonine-protein kinase [K04456; EC 2.7.11.1]
AKT3 (142080700): (RefSeq) RAC-gamma serine/threonine-protein kinase [K04456; EC 2.7.11.1]
AKT1 (142082681): (RefSeq) RAC-alpha serine/threonine-protein kinase [K04456; EC 2.7.11.1]
INS (142087960): insulin [K04526]
INSR (142093720): insulin receptor isoform X1 [K04527; EC 2.7.10.1]
RPS6KB2 (142088275): (RefSeq) ribosomal protein S6 kinase beta-2 isoform X1 [K04688; EC 2.7.11.1]
RPS6KB1 (142090483): (RefSeq) ribosomal protein S6 kinase beta-1 [K04688; EC 2.7.11.1]
SOCS1 (142089052): suppressor of cytokine signaling 1 [K04694]
SOCS2 (142085187): suppressor of cytokine signaling 2 [K04695]
SOCS3 (142090858): suppressor of cytokine signaling 3 [K04696]
SOCS4 (142082609): suppressor of cytokine signaling 4 [K04697]
CBL (142092661): (RefSeq) E3 ubiquitin-protein ligase CBL isoform X1 [K04707; EC 2.3.2.27]
PRKAR2B (142080310): cAMP-dependent protein kinase regulator [K04739]
PRKAR2A (142086131): cAMP-dependent protein kinase regulator [K04739]
PRKAR1B (142089147): cAMP-dependent protein kinase regulator [K04739]
PRKAR1A (142090913): cAMP-dependent protein kinase regulator [K04739]
PTPRF (142084871): receptor-type tyrosine-protein phosphatase F isoform X1 [K05695; EC 3.1.3.48]
PTPN1 (142089707): tyrosine-protein phosphatase non-receptor type 1 isoform X1 [K05696; EC 3.1.3.48]
PRKCI (142085451): (RefSeq) protein kinase C iota type isoform X1 [K06069; EC 2.7.11.13]
SORBS1 (142084198): sorbin and SH3 domain-containing protein 1 isoform X1 [K06086]
PPP1CB (142080815): serine/threonine-protein phosphatase PP1-beta catalytic subunit isoform X1 [K06269; EC 3.1.3.16]
PPP1CA (142088273): serine/threonine-protein phosphatase PP1-alpha catalytic subunit isoform X1 [K06269; EC 3.1.3.16]
PPP1CC (142090169): serine/threonine-protein phosphatase PP1-gamma catalytic subunit [K06269; EC 3.1.3.16]
PDPK1 (142089321): (RefSeq) 3-phosphoinositide-dependent protein kinase 1 isoform X1 [K06276; EC 2.7.11.1]
RAPGEF1 (142091388): Rap guanine nucleotide exchange factor 1 [K06277]
SHC1 (142094285): SHC-transforming protein 1 [K06279]
IRS2 (142075687): insulin receptor substrate 2 [K07187]
IRS4 (142087794): insulin receptor substrate 2 [K07187]
LIPE (142074379): (RefSeq) hormone-sensitive lipase [K07188; EC 3.1.1.79]
PPP1R3B (142082007): protein phosphatase 1 regulatory subunit 3A/B/C/D/E [K07189]
PPP1R3A (142082968): protein phosphatase 1 regulatory subunit 3A/B/C/D/E [K07189]
PPP1R3C (142084260): protein phosphatase 1 regulatory subunit 3A/B/C/D/E [K07189]
142087338: protein phosphatase 1 regulatory subunit 3A/B/C/D/E [K07189]
PPP1R3D (142089763): protein phosphatase 1 regulatory subunit 3A/B/C/D/E [K07189]
142093601: protein phosphatase 1 regulatory subunit 3A/B/C/D/E [K07189]
PHKB (142087232): phosphorylase kinase alpha/beta subunit [K07190]
PHKA1 (142087895): phosphorylase kinase alpha/beta subunit [K07190]
PHKA2 (142093805): phosphorylase kinase alpha/beta subunit [K07190]
FLOT1 (142074174): flotillin [K07192]
FLOT2 (142090564): flotillin [K07192]
SH2B2 (142090772): SH2B adapter protein 2 [K07193]
RHOQ (142080822): Ras homolog gene family, member Q [K07194]
EXOC7 (142091093): exocyst complex component 7 [K07195]
SREBF1 (142089227): sterol regulatory element-binding transcription factor 1 [K07197]
142075094: 5'-AMP-activated protein kinase catalytic subunit alpha-1-like isoform X1 [K07198; EC 2.7.11.31]
PRKAA1 (142075169): (RefSeq) 5'-AMP-activated protein kinase catalytic subunit alpha-1 isoform X1 [K07198; EC 2.7.11.31]
PRKAA2 (142085235): (RefSeq) 5'-AMP-activated protein kinase catalytic subunit alpha-2 [K07198; EC 2.7.11.31]
PRKAB2 (142085090): 5'-AMP-activated protein kinase, regulatory beta subunit [K07199]
PRKAB1 (142090045): 5'-AMP-activated protein kinase, regulatory beta subunit [K07199]
PRKAG1 (142073675): 5'-AMP-activated protein kinase, regulatory gamma subunit [K07200]
PRKAG2 (142079640): 5'-AMP-activated protein kinase, regulatory gamma subunit [K07200]
PRKAG3 (142083512): 5'-AMP-activated protein kinase, regulatory gamma subunit [K07200]
FOXO1 (142077713): forkhead box protein O1 [K07201]
PPARGC1A (142081767): alpha peroxisome proliferator-activated receptor gamma coactivator 1-alpha [K07202]
MTOR (142092437): (RefSeq) serine/threonine-protein kinase mTOR isoform X1 [K07203; EC 2.7.11.1]
RPTOR (142090878): regulatory associated protein of mTOR [K07204]
EIF4EBP1 (142093650): eukaryotic translation initiation factor 4E binding protein 1 [K07205]
TSC1 (142091400): tuberous sclerosis 1 [K07206]
TSC2 (142089281): tuberous sclerosis 2 [K07207]
RHEB (142079641): Ras homolog enriched in brain [K07208]
IKBKB (142093594): (RefSeq) inhibitor of nuclear factor kappa-B kinase subunit beta isoform X1 [K07209; EC 2.7.11.10]
KRAS (142087162): GTPase KRas [K07827]
NRAS (142093295): GTPase NRas [K07828]
ACACA (142090455): (RefSeq) LOW QUALITY PROTEIN: acetyl-CoA carboxylase 1 [K11262; EC 6.4.1.2, 6.3.4.14, 2.1.3.15]
GCK (142093434): (RefSeq) hexokinase-4 isoform X1 [K12407; EC 2.7.1.2]
PDE3B (142088118): (RefSeq) cGMP-inhibited 3',5'-cyclic phosphodiesterase 3B [K13296; EC 3.1.4.17]
INPPL1 (142077993): (RefSeq) phosphatidylinositol 3,4,5-trisphosphate 5-phosphatase 2 [K15909; EC 3.1.3.86]
142087569: phosphatidylinositol 3,4,5-trisphosphate 5-phosphatase 2-like [K15909; EC 3.1.3.86]
IRS1 (142085823): insulin receptor substrate 1 [K16172]
SHC2 (142094026): SHC-transforming protein 2 [K17447]
SHC3 (142075971): SHC-transforming protein 3 [K17448]
SHC4 (142086451): SHC-transforming protein 4 [K17449]
TBC1D4 (142076645): TBC1 domain family member 4 [K17902]
PRKCZ (142092349): (RefSeq) protein kinase C zeta type isoform X1 [K18952; EC 2.7.11.13]
CBLB (142090514): (RefSeq) E3 ubiquitin-protein ligase CBL-B isoform X1 [K22517; EC 2.3.2.27]
